Organism: Sorghum bicolor
Source: MapMan bin assignment (PLAZA 5.0)

Genes assigned to this bin (1):
- LOC8056694 (probable UDP-N-acetylglucosamine--peptide N-acetylglucosaminyltransferase SEC)

MapMan bin: Protein modification > glycosylation > O-linked glycosylation > serine/threonine O-linked glycosylation > N-acetylglucosamine transferase (SEC)
Identifier: 18.1.2.2.2
Parent bin: Protein modification > glycosylation > O-linked glycosylation > serine/threonine O-linked glycosylation
